S-adenosylmethioninamine biosynthesis in Thermodesulfitimonas autotrophica

Class: Amine and polyamine biosynthesis. Proteins placed by automatic annotation (unreviewed entries).

Sub-pathway: S-adenosylmethioninamine from S-adenosyl-L-methionine
Step 1 of 1: adenosylmethionine decarboxylase (EC 4.1.1.50). Genes: speH (EDD75_0182, A0A3N5AWM5)
  S-adenosyl-L-methionine + H(+) = S-adenosyl 3-(methylsulfanyl)propylamine + CO2 [RHEA:15981]
